One subsystem of EMBL GEMs Moraxella nonliquefaciens CCUG 348, a genome-scale metabolic model of Moraxella nonliquefaciens CCUG 348: 10 reactions and 13 genes.
The model file names no subsystems; reactions are grouped by the subsystem or pathway that their identifiers have in BiGG, VMH, KEGG or MetaCyc, so a group may be only a fragment of its pathway.

1. Oxoglutarate dehydrogenase (dihydrolipoamide S-succinyltransferase), EC 2.3.1.61
   CoA + S Succinyldihydrolipoamide -> Succinyl-CoA + Dihydrolipoamide  (cytosol)
   Genes: odhB [WP_067006229_1]

2. Fumarase, EC 4.2.1.2
   Fumarate + H2O <-> L-Malate  (cytosol)
   Genes: fumC [WP_067007249_1]

3. Malate dehydrogenase, EC 1.1.1.37
   L-Malate + NAD+ <-> H+ + NADH + Oxaloacetate  (cytosol)
   Genes: I6G26_RS09925 [WP_067006812_1] or recG [WP_067007073_1]

4. Citrate synthase, EC 2.3.3.3
   Acetyl-CoA + H2O + Oxaloacetate -> Citrate + CoA + H+  (cytosol)
   Genes: gltA [WP_066894178_1]

5. Aconitase, EC 4.2.1.3
   Citrate <-> Isocitrate  (cytosol)
   Genes: acnB [WP_067008615_1]

6. Aconitase (half-reaction B, Isocitrate hydro-lyase), EC 4.2.1.3
   Cis-Aconitate + H2O <-> Isocitrate  (cytosol)
   Genes: acnB [WP_067008615_1]

7. Isocitrate dehydrogenase (NADP), EC 1.1.1.42
   Isocitrate + NADP+ <-> 2-Oxoglutarate + CO2 + NADPH  (cytosol)
   Genes: I6G26_RS04535 [WP_067008285_1]

8. 2-Oxogluterate dehydrogenase, EC 2.3.1.61
   2-Oxoglutarate + CoA + NAD+ -> CO2 + NADH + Succinyl-CoA  (cytosol)
   Genes: I6G26_RS00915 [WP_067006226_1] and odhB [WP_067006229_1] and lpdA [WP_067006601_1]

9. Aconitase (half-reaction A, Citrate hydro-lyase), EC 4.2.1.3
   Citrate <-> Cis-Aconitate + H2O  (cytosol)
   Genes: acnB [WP_067008615_1]

10. Succinate dehydrogenase, EC 1.3.5.1
   FADH2 + Fumarate -> FAD + Succinate  (cytosol)
   Genes: sdhC [WP_066887109_1] and sdhA [WP_066887112_1] and I6G26_RS00990 [WP_067007815_1] and WP_079364078.1

Genes: acnB, odhB, I6G26_RS00915, lpdA, gltA, fumC, I6G26_RS04535, I6G26_RS09925, recG, sdhC, sdhA, I6G26_RS00990, WP_079364078.1

Subsystem: Citric Acid Cycle